Pyridoxal 5'-phosphate salvage in Leminorella richardii

Class: Cofactor metabolism. Proteins placed by automatic annotation (unreviewed entries).

Sub-pathway: pyridoxal 5'-phosphate from pyridoxal
Step 1 of 1: pyridoxal kinase (EC 2.7.1.35). Genes: pdxY (NCTC12151_01902, A0A2X4UMD3)
  pyridoxal + ATP = pyridoxal 5'-phosphate + ADP + H(+) [RHEA:10224]

Sub-pathway: pyridoxal 5'-phosphate from pyridoxine 5'-phosphate
Step 1 of 1: pyridoxal 5'-phosphate synthase (EC 1.4.3.5). Genes: pdxH (NCTC12151_01904, A0A2X4URC9)
  pyridoxine 5'-phosphate + O2 = pyridoxal 5'-phosphate + H2O2 [RHEA:15149]
  pyridoxamine 5'-phosphate + O2 + H2O = pyridoxal 5'-phosphate + H2O2 + NH4(+) [RHEA:15817]
